superpathway of plastoquinol biosynthesis

Organism: Trifolium pratense
Source: RedcloverCyc enzyme list, placed on PMN pathways by enzyme name (computationally predicted pathway/genome database)

Identifier: PWY-5864
Synonyms: superpathway of plastoquinone biosynthesis
Pathway class: Plastoquinol Biosynthesis
Sub-pathways: 4-hydroxyphenylpyruvate biosynthesis; nonaprenyl diphosphate biosynthesis I; plastoquinol-9 biosynthesis I
Linked pathways: L-tyrosine -> L-tyrosine Biosynthesis; geranyl diphosphate -> geranyl diphosphate biosynthesis; (2E,6E)-farnesyl diphosphate -> trans, trans-farnesyl diphosphate biosynthesis; chorismate -> chorismate biosynthesis I
Evidence in the reference record: computational

Summary (from the reference record of this pathway):
Plastoquinone, like ubiquinone, is a benzoquinone electron carrier. Plastoquinone is a member of the photosynthetic electron transport chain and is also a cofactor involved in the desaturation of phytoene in the synthesis of carotenoid, a photosynthetic pigment. It is found in higher plants, cyanobacteria and red, brown and green algae. Plastoquinone was isolated originally in in 1946 from alfalfa, but wasn't identified at the time. It was rediscovered in 1959 and its structure described in the same year (see [PMID 7022156]). The committed step in plastoquinone biosynthesis is condensation of homogentisate (providing the aromatic head) and solanesyl pyrophosphate (providing the hydrophobic prenyl tail). An analogous reaction is found in the pathway for vitamin E biosynthesis. There is some indication that the pathway for plastoquinone biosynthesis in cyanobacteria may be different than that of plants. Inactivation of the cyanobacterial 4-hydroxyphenylpyruvate dioxygenase, which catalyzes the conversion of p-hydroxyphenylpyruvate to homogentisate, while abolishing tocopherol biosynthesis, had no effect on the synthesis of plastoquinone [PMID 12123828]. This finding suggests that plastoquinone may be synthesized in cyanobacteria by a different pathway. However, such an alternative pathway has not been described.

Steps:
[4-hydroxyphenylpyruvate biosynthesis]
1. L-tyrosine + 2-oxoglutarate <=> 3-(4-hydroxyphenyl)pyruvate + L-glutamate (EC 2.6.1.1, 2.6.1.57, 2.6.1.5, 2.6.1.27; TYROSINE-AMINOTRANSFERASE-RXN)
   enzyme: tyrosine aminotransferase, encoded by TP57577_TGAC_V2_GENE27160, TP57577_TGAC_V2_GENE17780, TP57577_TGAC_V2_GENE27507, TP57577_TGAC_V2_GENE24672, TP57577_TGAC_V2_GENE25308, TP57577_TGAC_V2_GENE38787, TP57577_TGAC_V2_GENE28173, TP57577_TGAC_V2_GENE6384
[nonaprenyl diphosphate biosynthesis I]
2. geranyl diphosphate + 7 3-methylbut-3-en-1-yl diphosphate => all-trans-nonaprenyl diphosphate + 7 diphosphate (EC 2.5.1.84; TRANS-OCTAPRENYLTRANSTRANSFERASE-RXN)
   enzyme: solanesyl diphosphate synthase, encoded by TP57577_TGAC_V2_GENE6839
[plastoquinol-9 biosynthesis I]
3. 3-(4-hydroxyphenyl)pyruvate + dioxygen => CO2 + homogentisate (EC 1.13.11.27; 4-HYDROXYPHENYLPYRUVATE-DIOXYGENASE-RXN)
   enzyme: 4-hydroxyphenylpyruvate dioxygenase, encoded by TP57577_TGAC_V2_GENE10161, TP57577_TGAC_V2_GENE10168, TP57577_TGAC_V2_GENE25540
4. all-trans-nonaprenyl diphosphate + homogentisate + H+ => 2-methyl-6-all-trans-nonaprenyl-1,4-benzoquinol + CO2 + diphosphate (EC 2.5.1.117; RXN-2761)
   enzyme: homogentisate solanyltransferase, encoded by TP57577_TGAC_V2_GENE29255, TP57577_TGAC_V2_GENE2104, TP57577_TGAC_V2_GENE14492, TP57577_TGAC_V2_GENE14497
5. S-adenosyl-L-methionine + 2-methyl-6-all-trans-nonaprenyl-1,4-benzoquinol => plastoquinol-9 + S-adenosyl-L-homocysteine + H+ (EC 2.1.1.295; RXN-2762)
   enzyme: 2-methyl-6-solanyl-1,4-benzoquinone methyltransferase, encoded by TP57577_TGAC_V2_GENE34889, TP57577_TGAC_V2_GENE22812

Genes (18): TP57577_TGAC_V2_GENE27160, TP57577_TGAC_V2_GENE17780, TP57577_TGAC_V2_GENE27507, TP57577_TGAC_V2_GENE24672, TP57577_TGAC_V2_GENE25308, TP57577_TGAC_V2_GENE38787, TP57577_TGAC_V2_GENE28173, TP57577_TGAC_V2_GENE6384, TP57577_TGAC_V2_GENE6839, TP57577_TGAC_V2_GENE10161, TP57577_TGAC_V2_GENE10168, TP57577_TGAC_V2_GENE25540, TP57577_TGAC_V2_GENE29255, TP57577_TGAC_V2_GENE2104, TP57577_TGAC_V2_GENE14492, TP57577_TGAC_V2_GENE14497, TP57577_TGAC_V2_GENE34889, TP57577_TGAC_V2_GENE22812
